Organism: Lonchura striata. Proteins placed by automatic annotation (unreviewed entries).

Member: molybdopterin synthase (EC 2.8.1.12). Genes: MOCS2 (RLOC_00013444, A0A218UYY1)
  2 [molybdopterin-synthase sulfur-carrier protein]-C-terminal-Gly-aminoethanethioate + cyclic pyranopterin phosphate + H2O = molybdopterin + 2 [molybdopterin-synthase sulfur-carrier protein]-C-terminal Gly-Gly + 2 H(+) [RHEA:26333]
Member: molybdopterin molybdotransferase (EC 2.10.1.1); molybdopterin adenylyltransferase (EC 2.7.7.75). Genes: GPHN (RLOC_00013215, A0A218UJG0)
  adenylyl-molybdopterin + molybdate = Mo-molybdopterin + AMP + H(+) [RHEA:35047]
  molybdopterin + ATP + H(+) = adenylyl-molybdopterin + diphosphate [RHEA:31331]
Member: molybdopterin-synthase adenylyltransferase (EC 2.7.7.80); molybdopterin synthase sulfurtransferase (EC 2.8.1.11). Genes: MOCS3 (RLOC_00006948, A0A218UL87)
  [molybdopterin-synthase sulfur-carrier protein]-C-terminal Gly-Gly + ATP + H(+) = [molybdopterin-synthase sulfur-carrier protein]-C-terminal Gly-Gly-AMP + diphosphate [RHEA:43616]
  [molybdopterin-synthase sulfur-carrier protein]-C-terminal Gly-Gly-AMP + S-sulfanyl-L-cysteinyl-[cysteine desulfurase] + AH2 = [molybdopterin-synthase sulfur-carrier protein]-C-terminal-Gly-aminoethanethioate + L-cysteinyl-[cysteine desulfurase] + A + AMP + 2 H(+) [RHEA:48612]

Pathway: molybdopterin biosynthesis (cofactor biosynthesis) in Lonchura striata.
